Chorismate biosynthesis in Selaginella moellendorffii

Class: Metabolic intermediate biosynthesis. Proteins placed by automatic annotation (unreviewed entries).

Sub-pathway: chorismate from D-erythrose 4-phosphate and phosphoenolpyruvate
Step 1 of 7: 3-deoxy-7-phosphoheptulonate synthase (EC 2.5.1.54). Genes: SELMODRAFT_174150 (D8RTL7), SELMODRAFT_185647 (D8T5J5)
  D-erythrose 4-phosphate + phosphoenolpyruvate + H2O = 7-phospho-2-dehydro-3-deoxy-D-arabino-heptonate + phosphate [RHEA:14717]
Step 5 of 7: shikimate kinase (EC 2.7.1.71). Genes: SELMODRAFT_169767 (D8RAY8), SELMODRAFT_409286 (D8RAZ1), SELMODRAFT_147242 (D8RHD3), SELMODRAFT_411357 (D8RHD6)
  shikimate + ATP = 3-phosphoshikimate + ADP + H(+) [RHEA:13121]
Step 6 of 7: 3-phosphoshikimate 1-carboxyvinyltransferase (EC 2.5.1.19). Genes: SELMODRAFT_270937 (D8RM43), SELMODRAFT_162776 (D8TBU1)
  3-phosphoshikimate + phosphoenolpyruvate = 5-O-(1-carboxyvinyl)-3-phosphoshikimate + phosphate [RHEA:21256]
Step 7 of 7: chorismate synthase (EC 4.2.3.5). Genes: SELMODRAFT_173197 (D8RQP2), SELMODRAFT_105551 (D8S047)
  5-O-(1-carboxyvinyl)-3-phosphoshikimate = chorismate + phosphate [RHEA:21020]

Not placed at a step:
Other members. Genes: SELMODRAFT_233322 (D8S7P3), SELMODRAFT_269650 (D8T411)
